communityA_1469948_3_modelXA_1313290_3_model (LuisSoares/MMinte): Reactions with no subsystem (part 8 of 11)
Organism: Kineothrix alysoides
1867 reactions and 1246 genes.

1229. NADPH oxidized thioredoxin oxidoreductase
   NADPH + H + trdox <-> NADP + trdrd  (cytosol_0)
   Genes: (fig|1313290.3.peg.1206) or (fig|1313290.3.peg.959)

1230. 2 Deoxyadenosine 5 diphosphate oxidized thioredoxin 2 oxidoreductase
   ADP + trdrd -> H2O + dADP + trdox  (cytosol_0)
   Genes: ((fig|1313290.3.peg.1754) or (fig|1313290.3.peg.1755)) and (fig|1313290.3.peg.1753) and (fig|1313290.3.peg.1756)

1231. 2 Deoxyuridine 5 triphosphate oxydized thioredoxin 2 oxidoreductase
   UTP + trdrd -> H2O + dUTP + trdox  (cytosol_0)
   Genes: fig|1313290.3.peg.1496

1232. dUTP nucleotidohydrolase
   H2O + dUTP -> PPi + 2 H + dUMP  (cytosol_0)
   Genes: fig|1313290.3.peg.1663

1233. 2 Deoxyguanosine 5 diphosphate oxidized thioredoxin 2 oxidoreductase
   GDP + trdrd -> H2O + dGDP + trdox  (cytosol_0)
   Genes: ((fig|1313290.3.peg.1754) or (fig|1313290.3.peg.1755)) and (fig|1313290.3.peg.1753) and (fig|1313290.3.peg.1756)

1234. hydrogen peroxide reductase thioredoxin
   H2O2 + trdrd -> 2 H2O + trdox  (cytosol_0)
   Genes: RefSeq.1313290.3.CP005079.CDS.1104849.1105157.rev or RefSeq.1313290.3.CP005079.CDS.1710366.1710677.fwd or (fig|1313290.3.peg.1777) or (fig|1313290.3.peg.1161)

1235. 2 Deoxyadenosine 5 triphosphate oxydized thioredoxin 2 oxidoreductase
   ATP + trdrd -> H2O + dATP + trdox  (cytosol_0)
   Genes: fig|1313290.3.peg.1496

1236. 2 Deoxyuridine 5 diphosphate oxidized thioredoxin 2 oxidoreductase
   UDP + trdrd -> H2O + dUDP + trdox  (cytosol_0)
   Genes: ((fig|1313290.3.peg.1754) or (fig|1313290.3.peg.1755)) and (fig|1313290.3.peg.1753) and (fig|1313290.3.peg.1756)

1237. UTP D Tagatose 6 phosphate 1 phosphotransferase
   UTP + D Tagatose 6 phosphate <-> UDP + H + D Tagatose 1 6 biphosphate  (cytosol_0)
   Genes: fig|1313290.3.peg.10

1238. ATP D tagatose 6 phosphate 1 phosphotransferase
   ATP + D Tagatose 6 phosphate <-> ADP + H + D Tagatose 1 6 biphosphate  (cytosol_0)
   Genes: (unknown gene and ((fig|1313290.3.peg.1380) or RefSeq.1313290.3.CP005079.CDS.1311873.1312190.fwd or (fig|1313290.3.peg.1381) or RefSeq.1313290.3.CP005079.CDS.1311263.1311895.fwd)) or (RefSeq.1313290.3.CP005079.CDS.575143.576102.rev or (fig|1313290.3.peg.589)) or (fig|1313290.3.peg.10) or ((fig|1313290.3.peg.676) or (fig|1313290.3.peg.677))

1239. L glutamine D fructose 6 phosphate isomerase deaminating
   L Glutamine + D fructose 6 phosphate <-> L Glutamate + D Glucosamine phosphate  (cytosol_0)
   Genes: fig|1313290.3.peg.51

1240. ATP L glutamate 5 phosphotransferase
   ATP + L Glutamate <-> ADP + L Glutamyl 5 phosphate  (cytosol_0)
   Genes: RefSeq.1313290.3.CP005079.CDS.1363903.1364733.fwd or (fig|1313290.3.peg.1432)

1241. L glutamate 5 semialdehyde NADP 5 oxidoreductase phosphorylating
   NADPH + H + L Glutamyl 5 phosphate -> NADP + Phosphate + L Glutamate5 semialdehyde  (cytosol_0)
   Genes: fig|1313290.3.peg.1433

1242. R03314
   L Glutamate5 semialdehyde -> H2O + H + 1 Pyrroline 5 carboxylate  (cytosol_0)
   Genes: unknown gene

1243. L Proline NADP 5 oxidoreductase
   NADP + L Proline <-> NADPH + 2 H + 1 Pyrroline 5 carboxylate  (cytosol_0)
   Genes: RefSeq.1313290.3.CP005079.CDS.1367893.1368666.rev or (fig|1313290.3.peg.1436)

1244. L Proline NAD 5 oxidoreductase
   NAD + L Proline <-> NADH + 2 H + 1 Pyrroline 5 carboxylate  (cytosol_0)
   Genes: RefSeq.1313290.3.CP005079.CDS.1367893.1368666.rev or (fig|1313290.3.peg.1436)

1245. 10 Formyltetrahydrofolate L glutamate ligase ADP forming
   ATP + L Glutamate + 10 Formyltetrahydrofolate -> ADP + Phosphate + H + 10 Formyl THF L glutamate  (cytosol_0)
   Genes: (fig|1313290.3.peg.1183) and (RefSeq.1313290.3.CP005079.CDS.1124994.1126217.rev or (fig|1313290.3.peg.1183))

1246. L glutamate tRNAGlu ligase AMP forming
   ATP + L Glutamate + tRNA Glu -> PPi + AMP + H + L Glutamyl tRNA Glu  (cytosol_0)
   Genes: fig|1313290.3.peg.1307

1247. 5 Formyltetrahydrofolate L glutamate N formiminotransferase
   L Glutamate + 5 Formyltetrahydrofolate <-> H + Tetrahydrofolate + N Formyl L glutamate  (cytosol_0)
   Genes: (fig|1313290.3.peg.74) or RefSeq.1313290.3.CP005079.CDS.72907.73833.fwd

1248. Formate tetrahydrofolate ligase ADP forming
   ATP + Formate + Tetrahydrofolate <-> ADP + Phosphate + 10 Formyltetrahydrofolate  (cytosol_0)
   Genes: (fig|1313290.3.peg.1762) or RefSeq.1313290.3.CP005079.CDS.1697021.1698664.fwd

1249. 5 10 Methenyltetrahydrofolate 5 hydrolase decyclizing
   H2O + 5 10 Methenyltetrahydrofolate <-> H + 10 Formyltetrahydrofolate  (cytosol_0)
   Genes: ((fig|1313290.3.peg.1762) or RefSeq.1313290.3.CP005079.CDS.1697021.1698664.fwd) or ((fig|1313290.3.peg.1316) and (fig|1313290.3.peg.1316))

1250. Tetrahydrofolate L glutamate gamma ligase ADP forming
   ATP + L Glutamate + Tetrahydrofolate -> ADP + Phosphate + H + THF L glutamate  (cytosol_0)
   Genes: (fig|1313290.3.peg.1183) and (RefSeq.1313290.3.CP005079.CDS.1124994.1126217.rev or (fig|1313290.3.peg.1183))

1251. 5 Formiminotetrahydrofolate L glutamate N formiminotransferase
   L Glutamate + 5 Formiminotetrahydrofolate <-> Tetrahydrofolate + N Formimino L glutamate  (cytosol_0)
   Genes: (fig|1313290.3.peg.74) or RefSeq.1313290.3.CP005079.CDS.72907.73833.fwd

1252. methionyl aminopeptidase
   H2O + gly glu L <-> L Glutamate + Glycine  (cytosol_0)
   Genes: ((fig|1313290.3.peg.1654) or RefSeq.1313290.3.CP005079.CDS.1592275.1593027.rev or RefSeq.1313290.3.CP005079.CDS.721461.722231.rev or (fig|1313290.3.peg.757)) or (fig|1313290.3.peg.22)

1253. L tyrosine 2 oxoglutarate aminotransferase
   2 Oxoglutarate + L Tyrosine <-> L Glutamate + p hydroxyphenylpyruvate  (cytosol_0)
   Genes: (fig|1313290.3.peg.189) or RefSeq.1313290.3.CP005079.CDS.1735664.1736737.fwd

1254. L Glutamate ammonia ligase ADP forming
   ATP + NH3 + L Glutamate -> ADP + Phosphate + L Glutamine + H  (cytosol_0)
   Genes: RefSeq.1313290.3.CP005079.CDS.392381.394453.rev or (fig|1313290.3.peg.399)

1255. RXN0 6983c
   H2O + Gly Gln <-> Glycine + L Glutamine  (cytosol_0)
   Genes: ((fig|1313290.3.peg.1654) or RefSeq.1313290.3.CP005079.CDS.1592275.1593027.rev or RefSeq.1313290.3.CP005079.CDS.721461.722231.rev or (fig|1313290.3.peg.757)) or (fig|1313290.3.peg.22)

1256. Gly Try aminopeptidase
   H2O + Gly Tyr <-> Glycine + L Tyrosine  (cytosol_0)
   Genes: ((fig|1313290.3.peg.1654) or RefSeq.1313290.3.CP005079.CDS.1592275.1593027.rev or RefSeq.1313290.3.CP005079.CDS.721461.722231.rev or (fig|1313290.3.peg.757)) or (fig|1313290.3.peg.22)

1257. Glycocholate amidohydrolase
   H2O + Glycocholate <-> Glycine + Cholate  (cytosol_0)
   Genes: RefSeq_._1313290_._3_._CP005079_._CDS_._617500_._618798_._rev

1258. Gly Cys aminopeptidase
   H2O + Gly Cys <-> Glycine + L Cysteine  (cytosol_0)
   Genes: ((fig|1313290.3.peg.1654) or RefSeq.1313290.3.CP005079.CDS.1592275.1593027.rev or RefSeq.1313290.3.CP005079.CDS.721461.722231.rev or (fig|1313290.3.peg.757)) or (fig|1313290.3.peg.22)

1259. Gly Leu aminopeptidase
   H2O + Gly Leu <-> Glycine + L Leucine  (cytosol_0)
   Genes: ((fig|1313290.3.peg.1654) or RefSeq.1313290.3.CP005079.CDS.1592275.1593027.rev or RefSeq.1313290.3.CP005079.CDS.721461.722231.rev or (fig|1313290.3.peg.757)) or (fig|1313290.3.peg.22)

1260. L cysteinylglycine dipeptidase
   H2O + Cys Gly <-> Glycine + L Cysteine  (cytosol_0)
   Genes: ((fig|1313290.3.peg.1654) or RefSeq.1313290.3.CP005079.CDS.1592275.1593027.rev or RefSeq.1313290.3.CP005079.CDS.721461.722231.rev or (fig|1313290.3.peg.757)) or (fig|1313290.3.peg.22) or RefSeq.1313290.3.CP005079.CDS.326718.327629.fwd

1261. Glycochenodeoxycholate amidohydrolase
   H2O + Glycochenodeoxycholate <-> Glycine + Chenodiol  (cytosol_0)
   Genes: RefSeq_._1313290_._3_._CP005079_._CDS_._617500_._618798_._rev

1262. RXN0 6974c
   H2O + Gly Met <-> Glycine + L Methionine  (cytosol_0)
   Genes: ((fig|1313290.3.peg.1654) or RefSeq.1313290.3.CP005079.CDS.1592275.1593027.rev or RefSeq.1313290.3.CP005079.CDS.721461.722231.rev or (fig|1313290.3.peg.757)) or (fig|1313290.3.peg.22)

1263. Glycodeoxycholate amidohydrolase
   H2O + Glycodeoxycholate <-> Glycine + Deoxycholate  (cytosol_0)
   Genes: RefSeq_._1313290_._3_._CP005079_._CDS_._617500_._618798_._rev

1264. methionyl aminopeptidase
   H2O + gly asn L <-> Glycine + L Asparagine  (cytosol_0)
   Genes: ((fig|1313290.3.peg.1654) or RefSeq.1313290.3.CP005079.CDS.1592275.1593027.rev or RefSeq.1313290.3.CP005079.CDS.721461.722231.rev or (fig|1313290.3.peg.757)) or (fig|1313290.3.peg.22)

1265. Taurodeoxycholate amidohydrolase
   H2O + Taurodeoxycholate <-> Taurine + Deoxycholate  (cytosol_0)
   Genes: RefSeq_._1313290_._3_._CP005079_._CDS_._617500_._618798_._rev

1266. chenodeoxycholoyltaurine amidohydrolase
   H2O + Taurochenodeoxycholate <-> Taurine + Chenodiol  (cytosol_0)
   Genes: RefSeq_._1313290_._3_._CP005079_._CDS_._617500_._618798_._rev

1267. Taurocholate amidohydrolase
   H2O + Taurocholate <-> Taurine + Cholate  (cytosol_0)
   Genes: RefSeq_._1313290_._3_._CP005079_._CDS_._617500_._618798_._rev

1268. ATP L methionine S adenosyltransferase
   H2O + ATP + L Methionine -> Phosphate + PPi + S Adenosyl L methionine + H  (cytosol_0)
   Genes: (fig|1313290.3.peg.148) or RefSeq.1313290.3.CP005079.CDS.139656.140750.fwd

1269. R07481
   S Adenosyl L methionine + Cycloartenol <-> S Adenosyl homocysteine + H + 24 Methylenecycloartanol  (cytosol_0)
   Genes: (fig|1313290.3.peg.572) or RefSeq.1313290.3.CP005079.CDS.557714.558535.rev

1270. S Adenosyl L methionine zymosterol C methyltransferase
   S Adenosyl L methionine + Zymosterol <-> S Adenosyl homocysteine + H + Fecosterol  (cytosol_0)
   Genes: (fig|1313290.3.peg.572) or RefSeq.1313290.3.CP005079.CDS.557714.558535.rev

1271. S Adenosyl L homocysteine hydrolase
   H2O + S Adenosyl homocysteine -> Homocysteine + Adenosine  (cytosol_0)
   Genes: unknown gene

1272. Cystathionine L homocysteine lyase deaminating
   H2O + Cystathionine <-> NH3 + Pyruvate + Homocysteine  (cytosol_0)
   Genes: fig|1313290.3.peg.845

1273. L serine ammonia lyase
   L Serine <-> NH3 + Pyruvate  (cytosol_0)
   Genes: (fig|1313290.3.peg.971) and (fig|1313290.3.peg.972)

1274. N Acetylneuraminate pyruvate lyase N acetyl D mannosamine forming
   Neu5Ac <-> Pyruvate + N Acetyl D mannosamine  (cytosol_0)
   Genes: ((fig|1313290.3.peg.864) or RefSeq.1313290.3.CP005079.CDS.811037.811909.rev) or ((fig|1313290.3.peg.864) or RefSeq.1313290.3.CP005079.CDS.811037.811909.rev)

1275. N D 1 carboxyethyl beta alanine NAD oxidoreductase beta alanine forming
   H2O + NAD + beta Alanopine <-> NADH + Pyruvate + H + beta Alanine  (cytosol_0)
   Genes: RefSeq.1313290.3.CP005079.CDS.557215.557667.rev or (fig|1313290.3.peg.1665) or (fig|1313290.3.peg.571)

1276. S Lactate NAD oxidoreductase
   NAD + L Lactate <-> NADH + Pyruvate + H  (cytosol_0)
   Genes: (RefSeq.1313290.3.CP005079.CDS.1407843.1408784.fwd or (fig|1313290.3.peg.1472)) or (RefSeq.1313290.3.CP005079.CDS.1407843.1408784.fwd or (fig|1313290.3.peg.1472))

1277. L Cysteine hydrogen sulfide lyase deaminating pyruvate forming
   H2O + L Cysteine <-> NH3 + Pyruvate + H + H2S  (cytosol_0)
   Genes: fig|1313290.3.peg.845

1278. 2 dehydro 3 deoxy D gluconate 6 phosphate D glyceraldehyde 3 phosphate lyase
   2 Keto 3 deoxy 6 phosphogluconate <-> Pyruvate + Glyceraldehyde3 phosphate  (cytosol_0)
   Genes: (fig|1313290.3.peg.838) and ((fig|1313290.3.peg.838) or RefSeq.1313290.3.CP005079.CDS.788704.789681.fwd)

1279. Lactate ferricytochrome c 2 oxidoreductase
   2 Cytochrome c3 + D Lactate <-> Pyruvate + 2 H + 2 Cytochrome c2  (cytosol_0)
   Genes: (fig|1313290.3.peg.302) or (fig|1313290.3.peg.1098) or (fig|1313290.3.peg.1451) or RefSeq.1313290.3.CP005079.CDS.1379907.1380890.rev or RefSeq.1313290.3.CP005079.CDS.1039703.1040695.rev

1280. Lactate NAD oxidoreductase
   NAD + D Lactate <-> NADH + Pyruvate + H  (cytosol_0)
   Genes: ((fig|1313290.3.peg.302) or (fig|1313290.3.peg.1098) or (fig|1313290.3.peg.1451) or RefSeq.1313290.3.CP005079.CDS.1379907.1380890.rev or RefSeq.1313290.3.CP005079.CDS.1039703.1040695.rev) or ((fig|1313290.3.peg.302) or (fig|1313290.3.peg.1098) or (fig|1313290.3.peg.1451) or RefSeq.1313290.3.CP005079.CDS.1379907.1380890.rev or RefSeq.1313290.3.CP005079.CDS.1039703.1040695.rev)

1281. S Lactate ferricytochrome c 2 oxidoreductase
   2 Cytochrome c3 + L Lactate <-> Pyruvate + 2 H + 2 Cytochrome c2  (cytosol_0)
   Genes: RefSeq.1313290.3.CP005079.CDS.1407843.1408784.fwd or (fig|1313290.3.peg.1472)

1282. L Alanine NAD oxidoreductase deaminating
   H2O + NAD + L Alanine <-> NADH + NH3 + Pyruvate + H  (cytosol_0)
   Genes: (fig|1313290.3.peg.663) or RefSeq.1313290.3.CP005079.CDS.639928.641055.rev

1283. 4 hydroxy 2 oxoglutarate glyoxylate lyase pyruvate forming
   4 Hydroxy 2 oxoglutarate <-> Pyruvate + Glyoxalate  (cytosol_0)
   Genes: ((fig|1313290.3.peg.838) and ((fig|1313290.3.peg.838) or RefSeq.1313290.3.CP005079.CDS.788704.789681.fwd)) or (fig|1313290.3.peg.838)

1284. 1 Deoxy D xylulose 5 phosphate pyruvate lyase carboxylating
   Pyruvate + H + Glyceraldehyde3 phosphate -> CO2 + 1 deoxy D xylulose5 phosphate  (cytosol_0)
   Genes: (fig|1313290.3.peg.451) or (fig|1313290.3.peg.452)

1285. thiazole phosphate synthesis
   ATP + L Tyrosine + L Cysteine + 1 deoxy D xylulose5 phosphate -> H2O + CO2 + PPi + AMP + L Alanine + 2 H + 4 Methyl 5 2 phosphoethyl thiazole + 4 Hydroxy benzylalcohol  (cytosol_0)
   Genes: unknown genes and (RefSeq_._1313290_._3_._CP005079_._CDS_._98979_._99401_._fwd or RefSeq_._1313290_._3_._CP005079_._CDS_._98252_._98986_._fwd or RefSeq_._1313290_._3_._CP005079_._CDS_._87343_._88554_._fwd) and unknown genes and RefSeq_._1313290_._3_._CP005079_._CDS_._99388_._100590_._fwd

1286. methionyl aminopeptidase
   H2O + ala L Thr L <-> L Alanine + L Threonine  (cytosol_0)
   Genes: ((fig|1313290.3.peg.1654) or RefSeq.1313290.3.CP005079.CDS.1592275.1593027.rev or RefSeq.1313290.3.CP005079.CDS.721461.722231.rev or (fig|1313290.3.peg.757)) or (fig|1313290.3.peg.22)

1287. RXN0 6976c
   H2O + Ala Gln <-> L Alanine + L Glutamine  (cytosol_0)
   Genes: ((fig|1313290.3.peg.1654) or RefSeq.1313290.3.CP005079.CDS.1592275.1593027.rev or RefSeq.1313290.3.CP005079.CDS.721461.722231.rev or (fig|1313290.3.peg.757)) or (fig|1313290.3.peg.22)

1288. methionyl aminopeptidase
   H2O + ala L glu L <-> L Glutamate + L Alanine  (cytosol_0)
   Genes: ((fig|1313290.3.peg.1654) or RefSeq.1313290.3.CP005079.CDS.1592275.1593027.rev or RefSeq.1313290.3.CP005079.CDS.721461.722231.rev or (fig|1313290.3.peg.757)) or (fig|1313290.3.peg.22)

1289. 4 Hydroxy L glutamate 2 oxoglutarate aminotransferase
   2 Oxoglutarate + 4 Hydroxy L glutamate <-> L Glutamate + 4 Hydroxy 2 oxoglutarate  (cytosol_0)
   Genes: (fig|1313290.3.peg.189) or RefSeq.1313290.3.CP005079.CDS.1735664.1736737.fwd

1290. L Aspartate 2 oxoglutarate aminotransferase
   2 Oxoglutarate + L Aspartate <-> L Glutamate + Oxaloacetate  (cytosol_0)
   Genes: (fig|1313290.3.peg.189) or RefSeq.1313290.3.CP005079.CDS.1735664.1736737.fwd

1291. ATP L glutamate 1 phosphotransferase
   ATP + L Glutamate + H <-> ADP + L Glutamyl 1 phosphate  (cytosol_0)
   Genes: (fig|1313290.3.peg.986) or RefSeq.1313290.3.CP005079.CDS.917508.918707.rev

1292. glutamate racemase
   L Glutamate <-> D Glutamate  (cytosol_0)
   Genes: RefSeq.1313290.3.CP005079.CDS.671390.672139.rev or (fig|1313290.3.peg.696)

1293. UDP N acetylmuramoyl L alanine D glutamate ligaseADP forming
   ATP + D Glutamate + UDP N acetylmuramoyl L alanine -> ADP + Phosphate + H + UDP N acetylmuramoyl L alanyl D glutamate  (cytosol_0)
   Genes: RefSeq.1313290.3.CP005079.CDS.120449.121723.fwd or (fig|1313290.3.peg.127)

1294. UDP N acetylmuramoyl L alanyl D glutamate L lysine gamma ligase ADP forming
   ATP + L Lysine + UDP N acetylmuramoyl L alanyl D glutamate <-> ADP + Phosphate + H + UDP N acetylmuramoyl L alanyl D glutamyl L lysine  (cytosol_0)
   Genes: (fig|1313290.3.peg.94) or RefSeq.1313290.3.CP005079.CDS.90411.90965.fwd

1295. UDP N acetylmuramoyl L alanyl D glutamate L meso 2 6 diaminoheptanedioate gamma ligase ADP forming
   ATP + meso 2 6 Diaminopimelate + UDP N acetylmuramoyl L alanyl D glutamate -> ADP + Phosphate + H + UDP N acetylmuramoyl L alanyl D gamma glutamyl meso 2 6 diaminopimelate  (cytosol_0)
   Genes: RefSeq_._1313290_._3_._CP005079_._CDS_._550996_._552462_._rev

1296. UDP N acetylmuramoyl L alanyl D glutamyl meso 2 6 diaminoheptanedioate D alanyl D alanine ligaseADP forming
   ATP + Ala + UDP N acetylmuramoyl L alanyl D gamma glutamyl meso 2 6 diaminopimelate -> ADP + Phosphate + H + UDP N acetylmuramoyl L alanyl D glutamyl 6 carboxy L lysyl D alanyl D alanine  (cytosol_0)
   Genes: unknown gene

1297. 7 8 dihydropteroate L glutamate ligase ADP forming
   ATP + L Glutamate + Dihydropteroate -> ADP + Phosphate + H + Dihydrofolate  (cytosol_0)
   Genes: (fig|1313290.3.peg.1183) and (RefSeq.1313290.3.CP005079.CDS.1124994.1126217.rev or (fig|1313290.3.peg.1183))

1298. glutathione gamma glutamylaminopeptidase
   L Glutamate + Cys Gly -> H2O + GSH  (cytosol_0)
   Genes: unknown gene

1299. CoA glutathione NADP oxidoreductase disulfide forming
   NADP + CoA + GSH <-> NADPH + CoA glutathione  (cytosol_0)
   Genes: fig|1313290.3.peg.1702

1300. Thiosulfate thiol sulfurtransferase
   2 GSH + H2S2O3 <-> H + Sulfite + Oxidized glutathione + H2S  (cytosol_0)
   Genes: RefSeq_._1313290_._3_._CP005079_._CDS_._98979_._99401_._fwd or RefSeq_._1313290_._3_._CP005079_._CDS_._98252_._98986_._fwd or RefSeq_._1313290_._3_._CP005079_._CDS_._87343_._88554_._fwd

1301. O3 acetyl L serine hydrogen sulfide 2 amino 2 carboxyethyltransferase
   H2S + O Acetyl L serine -> Acetate + L Cysteine  (cytosol_0)
   Genes: fig|1313290.3.peg.60

1302. 4 Phosphopantothenate L cysteine ligase
   CTP + L Cysteine + 4 phosphopantothenate -> PPi + CMP + 2 H + R 4 Phosphopantothenoyl L cysteine  (cytosol_0)
   Genes: fig|1313290.3.peg.1519

1303. N R 4 Phosphopantothenoyl L cysteine carboxy lyase
   H + R 4 Phosphopantothenoyl L cysteine -> CO2 + Phosphopantetheine  (cytosol_0)
   Genes: (RefSeq.1313290.3.CP005079.CDS.1451831.1452379.rev or (fig|1313290.3.peg.1518)) and (fig|1313290.3.peg.1519)

1304. ATP pantetheine 4 phosphate adenylyltransferase
   ATP + Phosphopantetheine <-> PPi + Dephospho CoA  (cytosol_0)
   Genes: (fig|1313290.3.peg.720) or (fig|1313290.3.peg.721)

1305. ATP dephospho CoA 3 phosphotransferase
   ATP + Dephospho CoA -> ADP + CoA + H  (cytosol_0)
   Genes: (fig|1313290.3.peg.594) or RefSeq.1313290.3.CP005079.CDS.578227.578523.rev or (fig|1313290.3.peg.593) or RefSeq.1313290.3.CP005079.CDS.578520.578831.rev

1306. 4 Phosphopantothenate L cysteine ligase
   ATP + L Cysteine + 4 phosphopantothenate -> PPi + AMP + 2 H + R 4 Phosphopantothenoyl L cysteine  (cytosol_0)
   Genes: fig|1313290.3.peg.1519

1307. S prenyl L cysteine oxygen oxidoreductase
   H2O + O2 + Prenyl L cysteine <-> H2O2 + L Cysteine + Prenal  (cytosol_0)
   Genes: RefSeq_._1313290_._3_._CP005079_._CDS_._1425623_._1426147_._rev

1308. GTP oxaloacetate carboxy lyase adding GTPphosphoenolpyruvate forming
   Oxaloacetate + GTP -> CO2 + GDP + Phosphoenolpyruvate  (cytosol_0)
   Genes: RefSeq.1313290.3.CP005079.CDS.1451831.1452379.rev or (fig|1313290.3.peg.1518)

1309. S malate NAD oxidoreductase
   NAD + L Malate <-> NADH + Oxaloacetate + H  (cytosol_0)
   Genes: (RefSeq_._1313290_._3_._CP005079_._CDS_._276705_._276806_._fwd or RefSeq_._1313290_._3_._CP005079_._CDS_._276811_._277887_._fwd) or (RefSeq_._1313290_._3_._CP005079_._CDS_._276705_._276806_._fwd or RefSeq_._1313290_._3_._CP005079_._CDS_._276811_._277887_._fwd)

1310. oxaloacetate carboxy lyase pyruvate forming
   Oxaloacetate + H -> CO2 + Pyruvate  (cytosol_0)
   Genes: (fig|1313290.3.peg.316) or (fig|1313290.3.peg.318) or (fig|1313290.3.peg.319) or (RefSeq.1313290.3.CP005079.CDS.1131977.1132927.rev or (fig|1313290.3.peg.1190))

1311. N2 D 1 carboxylethyl L lysine NADP oxidoreductase L lysine forming
   H2O + NADP + Lysopine <-> NADPH + Pyruvate + L Lysine + H  (cytosol_0)
   Genes: RefSeq.1313290.3.CP005079.CDS.1367893.1368666.rev or (fig|1313290.3.peg.1436)

1312. Acetyl CoA formate C acetyltransferase
   Acetyl CoA + Formate <-> CoA + Pyruvate  (cytosol_0)
   Genes: ((fig|1313290.3.peg.1798) or RefSeq.1313290.3.CP005079.CDS.1726124.1728361.fwd) or ((fig|1313290.3.peg.1295) or RefSeq.1313290.3.CP005079.CDS.1222727.1223470.rev)

1313. meso 2 6 diaminoheptanedioate carboxy lyase L lysine forming
   H + meso 2 6 Diaminopimelate <-> CO2 + L Lysine  (cytosol_0)
   Genes: (fig|1313290.3.peg.1605) or RefSeq.1313290.3.CP005079.CDS.1543763.1544935.fwd

1314. L Lysine NAD 6 oxidoreductase deaminating
   H2O + NAD + L Lysine <-> NADH + NH3 + H + Allysine  (cytosol_0)
   Genes: RefSeq_._1313290_._3_._CP005079_._CDS_._1540700_._1541485_._rev

1315. RXN0 6975c
   H2O + ala L asp L <-> L Alanine + L Aspartate  (cytosol_0)
   Genes: ((fig|1313290.3.peg.1654) or RefSeq.1313290.3.CP005079.CDS.1592275.1593027.rev or RefSeq.1313290.3.CP005079.CDS.721461.722231.rev or (fig|1313290.3.peg.757)) or (fig|1313290.3.peg.22)

1316. alanine racemase
   L Alanine <-> D Alanine  (cytosol_0)
   Genes: (fig|1313290.3.peg.206) or RefSeq.1313290.3.CP005079.CDS.195506.196474.fwd or (fig|1313290.3.peg.207) or RefSeq.1313290.3.CP005079.CDS.195346.195516.fwd or RefSeq.1313290.3.CP005079.CDS.1378040.1379110.fwd or (fig|1313290.3.peg.1449)

1317. isoheptadecanoyl lipoteichoic acid synthesis n24 unlinked D alanine substituted
   24 ATP + 24 D Alanine + Isoheptadecanoyllipoteichoic acid n24 linked unsubstituted -> 24 PPi + 24 AMP + 48 H + Isoheptadecanoyllipoteichoic acid n24 linked D alanine substituted  (cytosol_0)
   Genes: unknown gene

1318. stearoyl lipoteichoic acid synthesis n24 unlinked D alanine substituted
   24 ATP + 24 D Alanine + Stearoyllipoteichoic acid n24 linked unsubstituted -> 24 PPi + 24 AMP + 48 H + Stearoyllipoteichoic acid n24 linked D alanine substituted  (cytosol_0)
   Genes: unknown gene

1319. anteisoheptadecanoyl lipoteichoic acid synthesis n24 unlinked D alanine substituted
   24 ATP + 24 D Alanine + Anteisoheptadecanoyllipoteichoic acid n24 linked unsubstituted -> 24 PPi + 24 AMP + 48 H + Anteisoheptadecanoyllipoteichoic acid n24 linked D alanine substituted  (cytosol_0)
   Genes: unknown gene

1320. D alanine D alanine ligase ADP forming
   ATP + 2 D Alanine -> ADP + Phosphate + H + Ala  (cytosol_0)
   Genes: unknown gene

1321. RXN0 6978c
   H2O + Ala His <-> L Alanine + L Histidine  (cytosol_0)
   Genes: ((fig|1313290.3.peg.1654) or RefSeq.1313290.3.CP005079.CDS.1592275.1593027.rev or RefSeq.1313290.3.CP005079.CDS.721461.722231.rev or (fig|1313290.3.peg.757)) or (fig|1313290.3.peg.22)

1322. methionyl aminopeptidase
   H2O + H + met L ala L <-> L Alanine + L Methionine  (cytosol_0)
   Genes: ((fig|1313290.3.peg.1654) or RefSeq.1313290.3.CP005079.CDS.1592275.1593027.rev or RefSeq.1313290.3.CP005079.CDS.721461.722231.rev or (fig|1313290.3.peg.757)) or (fig|1313290.3.peg.22)

1323. UDP N acetylmuramate L alanine ligase ADP forming
   ATP + L Alanine + UDP MurNAc -> ADP + Phosphate + H + UDP N acetylmuramoyl L alanine  (cytosol_0)
   Genes: unknown gene

1324. L aspartate ammonia ligase AMP forming
   ATP + NH3 + L Aspartate -> PPi + AMP + 2 H + L Asparagine  (cytosol_0)
   Genes: fig|1313290.3.peg.1004

1325. IMP L aspartate ligase GDP forming
   GTP + L Aspartate + IMP -> Phosphate + GDP + 2 H + Adenylosuccinate  (cytosol_0)
   Genes: RefSeq.1313290.3.CP005079.CDS.8452.9732.rev or (fig|1313290.3.peg.12)

1326. N6 1 2 dicarboxyethylAMP AMP lyase fumarate forming
   Adenylosuccinate <-> AMP + Fumarate  (cytosol_0)
   Genes: (RefSeq.1313290.3.CP005079.CDS.499217.500521.rev or (fig|1313290.3.peg.503)) or (RefSeq.1313290.3.CP005079.CDS.499217.500521.rev or (fig|1313290.3.peg.503))

1327. S malate hydro lyase fumarate forming
   L Malate <-> H2O + Fumarate  (cytosol_0)
   Genes: (fig|1313290.3.peg.285) or RefSeq.1313290.3.CP005079.CDS.277887.279254.fwd

1328. 1 5 Phosphoribosyl 5 amino 4 N succinocarboxamide imidazole AMP lyase
   SAICAR <-> H + Fumarate + AICAR  (cytosol_0)
   Genes: (RefSeq.1313290.3.CP005079.CDS.499217.500521.rev or (fig|1313290.3.peg.503)) or (RefSeq.1313290.3.CP005079.CDS.499217.500521.rev or (fig|1313290.3.peg.503))

1329. L Aspartate ammonia lyase
   L Aspartate <-> NH3 + Fumarate  (cytosol_0)
   Genes: (fig|1313290.3.peg.286) or RefSeq.1313290.3.CP005079.CDS.279290.280684.fwd

1330. N Formyl L aspartate amidohydrolase
   H2O + N Formyl L aspartate <-> L Aspartate + Formate  (cytosol_0)
   Genes: fig|1313290.3.peg.709

1331. formamidopyrimidine nucleoside triphosphate amidohydrolase
   H2O + Formamidopyrimidine nucleoside triphosphate <-> Formate + H + 2 5 Diaminopyrimidine nucleoside triphosphate  (cytosol_0)
   Genes: (fig|1313290.3.peg.441) or RefSeq.1313290.3.CP005079.CDS.436823.438502.rev

1332. propanoyl CoA formate C propanoyltransferase
   CoA + 2 Oxobutyrate <-> Formate + Propionyl CoA  (cytosol_0)
   Genes: (fig|1313290.3.peg.1798) or RefSeq.1313290.3.CP005079.CDS.1726124.1728361.fwd

1333. S lactate acetaldehyde lyase formate forming
   L Lactate <-> Formate + Acetaldehyde  (cytosol_0)
   Genes: (fig|1313290.3.peg.561) or RefSeq.1313290.3.CP005079.CDS.550347.551009.rev

1334. Acetaldehyde NAD oxidoreductase
   H2O + NAD + Acetaldehyde -> NADH + Acetate + 2 H  (cytosol_0)
   Genes: RefSeq.1313290.3.CP005079.CDS.1262299.1263657.rev or (fig|1313290.3.peg.1334)

1335. ethanol NAD oxidoreductase
   NAD + Ethanol <-> NADH + H + Acetaldehyde  (cytosol_0)
   Genes: ((fig|1313290.3.peg.1319) or (fig|1313290.3.peg.997) or (fig|1313290.3.peg.996) or (fig|1313290.3.peg.995)) or ((fig|1313290.3.peg.1319) or (fig|1313290.3.peg.997) or (fig|1313290.3.peg.996) or (fig|1313290.3.peg.995))

1336. propanoyl CoA phosphate propanoyltransferase
   Phosphate + Propionyl CoA <-> CoA + Propionyl phosphate  (cytosol_0)
   Genes: RefSeq.1313290.3.CP005079.CDS.1530849.1531829.rev or (fig|1313290.3.peg.1595)

1337. ATP propanoate phosphotransferase
   ATP + Propionate <-> ADP + Propionyl phosphate  (cytosol_0)
   Genes: fig|1313290.3.peg.491

1338. acetyl CoA propanoyl CoA 2 C acetyltransferase
   Acetyl CoA + Propionyl CoA <-> CoA + 2 Methylacetoacetyl CoA  (cytosol_0)
   Genes: fig|1313290.3.peg.1308

1339. 2S 3S 3 hydroxy 2 methylbutanoyl CoA NAD oxidoreductase
   NADH + H + 2 Methylacetoacetyl CoA -> NAD + 2 methyl 3 hydroxy butyryl CoA  (cytosol_0)
   Genes: unknown gene

1340. 2S 3S 3 Hydroxy 2 methylbutanoyl CoA hydro liase
   2 methyl 3 hydroxy butyryl CoA -> H2O + Tiglyl CoA  (cytosol_0)
   Genes: unknown gene

1341. S 2 methylbutanoyl CoA oxygen 2 3 oxidoreductase
   2 H2O + 2 Tiglyl CoA -> O2 + 2 2 Methylbutyryl CoA  (cytosol_0)
   Genes: unknown gene

1342. 2 methylbutanoyl CoA acyl carrier protein transferase
   2 Methylbutyryl CoA + ACP -> CoA + H + 2 methylbutyryl ACP  (cytosol_0)
   Genes: unknown gene

1343. 4 methyl 3 oxo hexanoyl ACP malonyl acyl carrier protein C acyltransferase decarboxylating
   Malonyl acyl carrierprotein + 2 methylbutyryl ACP -> CO2 + ACP + 4 methyl 3 oxo hexanoyl ACP  (cytosol_0)
   Genes: unknown gene

1344. CoA apo acyl carrier protein pantetheinephosphotransferase
   CoA + apo ACP <-> Adenosine 3 5 bisphosphate + ACP  (cytosol_0)
   Genes: fig|1313290.3.peg.1015

1345. Adenosine 3 5 bisphosphate 3 phosphohydrolase
   H2O + Adenosine 3 5 bisphosphate -> Phosphate + AMP  (cytosol_0)
   Genes: unknown gene

1346. R08163
   ocdca + ACP -> H2O + Octadecanoyl ACP  (cytosol_0)
   Genes: unknown gene

1347. Fatty acid biosynthesis n C18 0
   8 H2O + 16 NADP + 7 CO2 + 7 ACP + Octadecanoyl ACP -> 16 NADPH + 15 H + Acetoacetyl ACP + 7 Malonyl acyl carrierprotein  (cytosol_0)
   Genes: unknown gene

1348. FabH
   CoA + CO2 + Acetoacetyl ACP -> Acetyl CoA + Malonyl acyl carrierprotein  (cytosol_0)
   Genes: unknown gene

1349. butanoyl CoA acetyl CoA C butanoyltransferase
   Acetyl CoA + Butyryl CoA <-> CoA + 3 Oxohexanoyl CoA  (cytosol_0)
   Genes: (fig|1313290.3.peg.1308) or (fig|1313290.3.peg.1308)

1350. Acetyl CoA D glucosamine 1 phosphate N acetyltransferase
   Acetyl CoA + D Glucosamine1 phosphate -> CoA + H + N Acetyl D glucosamine1 phosphate  (cytosol_0)
   Genes: (fig|1313290.3.peg.1327) and (fig|1313290.3.peg.1327)

1351. N Acetyl D glucosamine 1 phosphate 1 6 phosphomutase
   N Acetyl D glucosamine 6 phosphate <-> N Acetyl D glucosamine1 phosphate  (cytosol_0)
   Genes: (fig|1313290.3.peg.447) or RefSeq.1313290.3.CP005079.CDS.443523.444635.rev

1352. UTP N acetyl alpha D glucosamine 1 phosphate uridylyltransferase
   UTP + N Acetyl D glucosamine1 phosphate <-> PPi + UDP N acetylglucosamine  (cytosol_0)
   Genes: (fig|1313290.3.peg.1327) and (fig|1313290.3.peg.1327)

1353. UDP N acetyl D glucosamine 2 epimerase
   H2O + UDP N acetylglucosamine -> UDP + N Acetyl D mannosamine  (cytosol_0)
   Genes: RefSeq_._1313290_._3_._CP005079_._CDS_._421099_._422223_._fwd

1354. ATP N acyl D mannosamine 6 phosphotransferase
   ATP + N Acetyl D mannosamine <-> ADP + H + N Acetylmannosamine 6 phosphate  (cytosol_0)
   Genes: (fig|1313290.3.peg.1641) or (fig|1313290.3.peg.863)

1355. N Acetyl D glucosamine 6 phosphate 2 epimerase
   N Acetyl D glucosamine 6 phosphate <-> N Acetylmannosamine 6 phosphate  (cytosol_0)
   Genes: RefSeq.1313290.3.CP005079.CDS.805320.806018.rev or (fig|1313290.3.peg.1656) or RefSeq.1313290.3.CP005079.CDS.1594242.1594913.fwd or (fig|1313290.3.peg.857)

1356. UDP N acetyl D glucosamine 4 epimerase
   UDP N acetylglucosamine <-> UDP N acetyl D galactosamine  (cytosol_0)
   Genes: RefSeq.1313290.3.CP005079.CDS.948923.949936.rev or (fig|1313290.3.peg.1017)

1357. TECA4S
   H2O + 30 UDP glucose + 30 UDP N acetyl D galactosamine -> 30 UDP + 30 H + 30 UMP + tcam  (cytosol_0)
   Genes: unknown gene

1358. UDP N acetyl D glucosamine beta D glucuronosyl 1 3 beta D galactosyl 1 3 beta D galactosyl 1 4 beta D xylosyl proteoglycan
   UDP N acetylglucosamine + beta D Glucuronyl 1 3 D galactosylproteoglycan <-> UDP + alpha N Acetyl D glucosaminyl 1 4 beta D glucuronosyl 1 3 beta D galactosyl 1 3 beta D galactosyl 1 4 beta D xylosylproteoglycan  (cytosol_0)
   Genes: RefSeq_._1313290_._3_._CP005079_._CDS_._475190_._476281_._rev

1359. UDP N acetyl D glucosamine 2 epimerase
   UDP N acetylglucosamine <-> UDP N acetyl D mannosamine  (cytosol_0)
   Genes: RefSeq_._1313290_._3_._CP005079_._CDS_._421099_._422223_._fwd

1360. UDP N acetyl D glucosamine N acetyl alpha D muramyloyl L Ala gamma D Glu L Lys D Ala D Ala diphosphoundecaprenol 4 beta N acetylglucosaminlytransferase
   UDP N acetylglucosamine + MurAcoyl L Ala D gamma Glu L Lys D Ala D Ala diphospho undecaprenol <-> UDP + Undecaprenyl diphospho N acetylmuramoyl N acetylglucosamine L alanyl gamma D glutamyl L lysyl D alanyl D alanine  (cytosol_0)
   Genes: fig|1313290.3.peg.478

1361. isoheptadecanoyl lipoteichoic acid synthesis n24 linked N acetylglucosamine substituted
   24 UDP N acetylglucosamine + Isoheptadecanoyllipoteichoic acid n24 linked unsubstituted -> 24 UDP + Isoheptadecanoyllipoteichoic acid n24 linked N acetyl D glucosamine  (cytosol_0)
   Genes: unknown gene

1362. anteisoheptadecanoyl lipoteichoic acid synthesis n24 linked N acetylglucosamine substituted
   24 UDP N acetylglucosamine + Anteisoheptadecanoyllipoteichoic acid n24 linked unsubstituted -> 24 UDP + Anteisoheptadecanoyllipoteichoic acid n24 linked N acetyl D glucosamine  (cytosol_0)
   Genes: unknown gene

1363. stearoyl lipoteichoic acid synthesis n24 linked N acetylglucosamine substituted
   24 UDP N acetylglucosamine + Stearoyllipoteichoic acid n24 linked unsubstituted -> 24 UDP + Stearoyllipoteichoic acid n24 linked N acetyl D glucosamine  (cytosol_0)
   Genes: unknown gene

1364. Lauroyl CoA acetyl CoA C acyltransferase
   Acetyl CoA + Lauroyl CoA <-> CoA + 3 Oxotetradecanoyl CoA  (cytosol_0)
   Genes: fig|1313290.3.peg.1308

1365. 5 methyl hexanoyl ACP malonyl acyl carrier protein C acyltransferase decarboxylating
   Malonyl acyl carrierprotein + 5 methyl hexanoyl ACP -> CO2 + ACP + 7 methyl 3 oxo octanoyl ACP  (cytosol_0)
   Genes: unknown gene

1366. 3 methylbutanoyl CoA acyl carrier protein transferase
   Isovaleryl CoA + ACP -> CoA + H + isovaleryl ACP  (cytosol_0)
   Genes: unknown gene

1367. 3 methylbutanoyl ACP malonyl acyl carrier protein C acyltransferase decarboxylating
   Malonyl acyl carrierprotein + isovaleryl ACP -> CO2 + ACP + 5 methyl 3 oxo hexanoyl ACP  (cytosol_0)
   Genes: unknown gene

1368. 5 methyl 3 oxo hexanoyl ACP NADP oxidoreductase
   NADPH + H + 5 methyl 3 oxo hexanoyl ACP -> NADP + 5 methyl 3 hydroxy hexanoyl ACP  (cytosol_0)
   Genes: unknown gene

1369. 5 methyl 3 hydroxy hexanoyl ACP hydro lyase
   5 methyl 3 hydroxy hexanoyl ACP -> H2O + 5 methyl trans hex 2 enoyl ACP  (cytosol_0)
   Genes: unknown gene

1370. 5 methyl trans hex 2 enoyl ACP NADP oxidoreductase A specific
   NADPH + H + 5 methyl trans hex 2 enoyl ACP -> NADP + 5 methyl hexanoyl ACP  (cytosol_0)
   Genes: unknown gene

1371. 7 methyl 3 oxo octanoyl ACP NADP oxidoreductase
   NADPH + H + 7 methyl 3 oxo octanoyl ACP -> NADP + 7 methyl 3 hydroxy octanoyl ACP  (cytosol_0)
   Genes: unknown gene

1372. 7 methyl 3 hydroxy octanoyl ACP hydro lyase
   7 methyl 3 hydroxy octanoyl ACP -> H2O + 7 methyl trans oct 2 enoyl ACP  (cytosol_0)
   Genes: unknown gene

1373. 7 methyl trans oct 2 enoyl ACP NADP oxidoreductase A specific
   NADPH + H + 7 methyl trans oct 2 enoyl ACP -> NADP + 7 methyl octanoyl ACP  (cytosol_0)
   Genes: unknown gene

1374. 7 methyl octanoyl ACP malonyl acyl carrier protein C acyltransferase decarboxylating
   Malonyl acyl carrierprotein + 7 methyl octanoyl ACP -> CO2 + ACP + 9 methyl 3 oxo decanoyl ACP  (cytosol_0)
   Genes: unknown gene

1375. 9 methyl 3 oxo decanoyl ACP NADP oxidoreductase
   NADPH + H + 9 methyl 3 oxo decanoyl ACP -> NADP + 9 methyl 3 hydroxy decanoyl ACP  (cytosol_0)
   Genes: unknown gene

1376. 9 methyl 3 hydroxy decanoyl ACP hydro lyase
   9 methyl 3 hydroxy decanoyl ACP -> H2O + 9 methyl trans dec 2 enoyl ACP  (cytosol_0)
   Genes: unknown gene

1377. 9 methyl trans dec 2 enoyl ACP NAD oxidoreductase A specific
   NADH + H + 9 methyl trans dec 2 enoyl ACP -> NAD + 9 methyl decanoyl ACP  (cytosol_0)
   Genes: unknown gene

1378. 9 methyl decanoyl ACP malonyl acyl carrier protein C acyltransferase decarboxylating
   Malonyl acyl carrierprotein + 9 methyl decanoyl ACP -> CO2 + ACP + 11 methyl 3 oxo dodecanoyl ACP  (cytosol_0)
   Genes: unknown gene

1379. 11 methyl 3 oxo dodecanoyl ACP NADP oxidoreductase
   NADPH + H + 11 methyl 3 oxo dodecanoyl ACP -> NADP + 11 methyl 3 hydroxy dodecanoyl ACP  (cytosol_0)
   Genes: unknown gene

1380. 11 methyl 3 hydroxy dodecanoyl ACP hydro lyase
   11 methyl 3 hydroxy dodecanoyl ACP -> H2O + 11 methyl trans dodec 2 enoyl ACP  (cytosol_0)
   Genes: unknown gene

1381. 11 methyl trans dodec 2 enoyl ACP NAD oxidoreductase A specific
   NADH + H + 11 methyl trans dodec 2 enoyl ACP -> NAD + 11 methyl dodecanoyl ACP  (cytosol_0)
   Genes: unknown gene

1382. 11 methyl dodecanoyl ACP malonyl acyl carrier protein C acyltransferase decarboxylating
   Malonyl acyl carrierprotein + 11 methyl dodecanoyl ACP -> CO2 + ACP + 13 methyl 3 oxo tetra decanoyl ACP  (cytosol_0)
   Genes: unknown gene

1383. 13 methyl 3 oxo tetra decanoyl ACP NADP oxidoreductase
   NADPH + H + 13 methyl 3 oxo tetra decanoyl ACP -> NADP + 13 methyl 3 hydroxy tetra decanoyl ACP  (cytosol_0)
   Genes: unknown gene

1384. 13 methyl 3 hydroxy tetra decanoyl ACP hydro lyase
   13 methyl 3 hydroxy tetra decanoyl ACP -> H2O + 13 methyl trans tetra dec 2 enoyl ACP  (cytosol_0)
   Genes: unknown gene

1385. 13 methyl trans tetra dec 2 enoyl ACP NAD oxidoreductase A specific
   NADH + H + 13 methyl trans tetra dec 2 enoyl ACP -> NAD + 13 methyl tetra decanoyl ACP  (cytosol_0)
   Genes: unknown gene

1386. 13 methyl tetra decanoyl ACP malonyl acyl carrier protein C acyltransferase decarboxylating
   Malonyl acyl carrierprotein + 13 methyl tetra decanoyl ACP -> CO2 + ACP + 15 methyl 3 oxo hexa decanoyl ACP  (cytosol_0)
   Genes: unknown gene

1387. 15 methyl 3 oxo hexa decanoyl ACP NADP oxidoreductase
   NADPH + H + 15 methyl 3 oxo hexa decanoyl ACP -> NADP + 15 methyl 3 hydroxy hexa decanoyl ACP  (cytosol_0)
   Genes: unknown gene

1388. 15 methyl 3 hydroxy hexa decanoyl ACP hydro lyase
   15 methyl 3 hydroxy hexa decanoyl ACP -> H2O + 15 methyl trans hexa dec 2 enoyl ACP  (cytosol_0)
   Genes: unknown gene

1389. 15 methyl trans hexa dec 2 enoyl ACP NADP oxidoreductase A specific
   NADPH + H + 15 methyl trans hexa dec 2 enoyl ACP -> NADP + 15 methyl hexa decanoyl ACP  (cytosol_0)
   Genes: unknown gene

1390. 15 methyl hexa decanoyl ACP acyl carrier protein transferase
   CoA + 2 H + 15 methyl hexa decanoyl ACP -> fa11coa + ACP  (cytosol_0)
   Genes: unknown gene

1391. isoheptadecanoyl 1 acylglycerol 3 phosphate O acyltransferase
   fa11coa + 1 isoheptadecanoyl sn glycerol 3 phosphate -> CoA + H + 1 2 diisoheptadecanoyl sn glycerol 3 phosphate  (cytosol_0)
   Genes: unknown gene

1392. isoheptadecanoyl Diacylglycerol kinase
   ATP + 1 2 Diisoheptadecanoyl sn glycerol <-> ADP + 1 2 diisoheptadecanoyl sn glycerol 3 phosphate  (cytosol_0)
   Genes: RefSeq.1313290.3.CP005079.CDS.538627.538995.rev or (fig|1313290.3.peg.546)